Organism: Capsicum annuum
Source: MapMan bin assignment (PLAZA 5.0)

Genes assigned to this bin (1):
- CAN.G283.14

MapMan bin: Coenzyme metabolism > chlorophyll metabolism > chlorophyll biosynthesis > chlorophyll synthase (CHLG)
Identifier: 7.13.1.5
Parent bin: Coenzyme metabolism > chlorophyll metabolism > chlorophyll biosynthesis
